Organism: Bdellovibrio bacteriovorus. Proteins placed by automatic annotation (unreviewed entries).

Member: phosphatidylglycerol--prolipoprotein diacylglyceryl transferase (EC 2.5.1.145). Genes: lgt (AZI86_17860, A0A150WFI7), lgt (AZI86_03730, A0A150WNV1)
  L-cysteinyl-[prolipoprotein] + a 1,2-diacyl-sn-glycero-3-phospho-(1'-sn-glycerol) = an S-1,2-diacyl-sn-glyceryl-L-cysteinyl-[prolipoprotein] + sn-glycerol 1-phosphate + H(+) [RHEA:56712]

Pathway: lipoprotein biosynthesis (diacylglyceryl transfer) (protein modification) in Bdellovibrio bacteriovorus.
